Pathway: Lysine biosynthesis - Metallosphaera sedula DSM 5348
KEGG pathway mse00300
Organism: Metallosphaera sedula DSM 5348 (Prokaryotes > Archaea > Thermoproteota > Metallosphaera)
Derived from the reference map by orthology, which does not show that the pathway is active here.
Class: Metabolism > Amino acid metabolism

Lysine biosynthesis, mediated by LysW, 2-aminoadipate => lysine (module M00031, complete in this genome)
Step 1: L-2-Aminoadipate => LysW-gamma-L-alpha-aminoadipate. L-2-Aminoadipate + alpha-Aminoadipate carrier protein LysW + ATP <=> LysW-gamma-L-alpha-aminoadipate + ADP + Orthophosphate (R09775, EC 6.3.2.43). Catalysed by [lysine-biosynthesis-protein LysW]---L-2-aminoadipate ligase: Msed_0168.
Step 2: LysW-gamma-L-alpha-aminoadipate => LysW-gamma-L-alpha-aminoadipyl 6-phosphate. LysW-gamma-L-alpha-aminoadipate + ATP <=> LysW-gamma-L-alpha-aminoadipyl 6-phosphate + ADP (R09776, EC 2.7.2.17). Catalysed by [amino group carrier protein]-L-2-aminoadipate/L-glutamate 6-kinase: Msed_0165.
Step 3: LysW-gamma-L-alpha-aminoadipyl 6-phosphate => LysW-gamma-L-alpha-aminoadipate 6-semialdehyde. LysW-gamma-L-alpha-aminoadipyl 6-phosphate + NADPH + H+ <=> LysW-gamma-L-alpha-aminoadipate 6-semialdehyde + NADP+ + Orthophosphate (R09777, EC 1.2.1.103). Catalysed by [amino group carrier protein]-6-phospho-L-2-aminoadipate/5-phospho-L-glutamate reductase: Msed_0164.
Step 4: LysW-gamma-L-alpha-aminoadipate 6-semialdehyde => LysW-gamma-L-lysine. LysW-gamma-L-alpha-aminoadipate 6-semialdehyde + L-Glutamate <=> LysW-gamma-L-lysine + 2-Oxoglutarate (R09778, EC 2.6.1.118). Catalysed by [amino-group carrier protein]-gamma-(L-lysyl/L-ornithyl)-L-glutamate aminotransferase: Msed_0169.
Step 5: LysW-gamma-L-lysine => L-Lysine. LysW-gamma-L-lysine + H2O <=> L-Lysine + alpha-Aminoadipate carrier protein LysW (R09779, EC 3.5.1.130). Catalysed by [amino group carrier protein]-lysine/ornithine hydrolase: Msed_0170.

Further reactions
2-Oxoadipate <=> L-2-Aminoadipate. L-2-Aminoadipate + 2-Oxoglutarate <=> 2-Oxoadipate + L-Glutamate (R01939, EC 2.6.1.39). Catalysed by 2-aminoadipate transaminase: Msed_0892, Msed_2120.
L-Aspartate => 4-Phospho-L-aspartate. ATP + L-Aspartate <=> ADP + 4-Phospho-L-aspartate (R00480, EC 2.7.2.4). Catalysed by aspartate kinase: Msed_1699.
4-Phospho-L-aspartate => L-Aspartate 4-semialdehyde. L-Aspartate 4-semialdehyde + Orthophosphate + NADP+ <=> 4-Phospho-L-aspartate + NADPH + H+ (R02291, EC 1.2.1.11). Catalysed by aspartate-semialdehyde dehydrogenase: Msed_1700.
L-Aspartate 4-semialdehyde => (2S,4S)-4-Hydroxy-2,3,4,5-tetrahydrodipicolinate. L-Aspartate 4-semialdehyde + Pyruvate <=> (2S,4S)-4-Hydroxy-2,3,4,5-tetrahydrodipicolinate + H2O (R10147, EC 4.3.3.7). Catalysed by 4-hydroxy-tetrahydrodipicolinate synthase: Msed_2063.
N-Succinyl-LL-2,6-diaminoheptanedioate => LL-2,6-Diaminoheptanedioate. N-Succinyl-LL-2,6-diaminoheptanedioate + H2O <=> Succinate + LL-2,6-Diaminoheptanedioate (R02734, EC 3.5.1.18). Catalysed by succinyl-diaminopimelate desuccinylase: Msed_1823.
L-Homoserine <=> L-Aspartate 4-semialdehyde. L-Homoserine + NAD+ <=> L-Aspartate 4-semialdehyde + NADH + H+ (R01773, EC 1.1.1.3). Catalysed by homoserine dehydrogenase: Msed_2003.
L-Homoserine <=> L-Aspartate 4-semialdehyde. L-Homoserine + NADP+ <=> L-Aspartate 4-semialdehyde + NADPH + H+ (R01775, EC 1.1.1.3). Catalysed by homoserine dehydrogenase: Msed_2003.

Other genes on the map
Msed_0167: hypothetical protein [K05826]

Modules complete in this genome
Lysine biosynthesis, mediated by LysW, 2-aminoadipate => lysine (M00031)
